Organism: Coptotermes formosanus. Proteins placed by automatic annotation (unreviewed entries).

Member: cholesterol 7-desaturase (EC 1.14.19.21). Genes: Cfor_10602 (A0A6L2Q2M6)
  cholesterol + NADPH + O2 + H(+) = 7-dehydrocholesterol + NADP(+) + 2 H2O [RHEA:45024]
  cholesterol + NADH + O2 + H(+) = 7-dehydrocholesterol + NAD(+) + 2 H2O [RHEA:51644]

Pathway: dafachronic acid biosynthesis (steroid hormone biosynthesis) in Coptotermes formosanus.
